# Pyrimidine metabolism - Hydrogenophaga crocea
KEGG pathway hcz00240
Organism: Hydrogenophaga crocea (Prokaryotes > Bacteria > Betaproteobacteria > Hydrogenophaga)
Genes are placed on KEGG's reference pathway by orthology. The organism may not use every step.
Class: Metabolism > Nucleotide metabolism

## Pyrimidine deoxyribonucleotide biosynthesis, UDP => dTTP (module M00938, complete in this genome)
(1) UDP => dUDP. dUDP + Thioredoxin disulfide + H2O <=> Thioredoxin + UDP (R02018, EC 1.17.4.1). Catalysed by ribonucleoside-diphosphate reductase alpha chain: G9Q37_12480; ribonucleoside-diphosphate reductase beta chain: G9Q37_12485.
(2) dUDP <=> dUTP. ATP + dUDP <=> ADP + dUTP (R02331, EC 2.7.4.6). Catalysed by nucleoside-diphosphate kinase: ndk (G9Q37_08645).
(3) dUTP => dUMP. dUTP + H2O <=> dUMP + Diphosphate (R02100, EC 3.6.1.23). Catalysed by dUTP diphosphatase: dut (G9Q37_10615).
(4) dUMP => dTMP. dUMP + 5,10-Methylenetetrahydrofolate <=> Dihydrofolate + dTMP (R02101, EC 2.1.1.45). Catalysed by thymidylate synthase: G9Q37_04005.
(5) dTMP => dTDP. ATP + dTMP <=> ADP + dTDP (R02094, EC 2.7.4.9). Catalysed by dTMP kinase: G9Q37_07545.
(6) dTDP <=> dTTP. ATP + dTDP <=> ADP + dTTP (R02093, EC 2.7.4.6). Catalysed by nucleoside-diphosphate kinase: ndk.

## Pyrimidine ribonucleotide biosynthesis, UMP => UDP/UTP,CDP/CTP (module M00052, complete in this genome)
(1) UMP <=> UDP. ATP + UMP <=> ADP + UDP (R00158, EC 2.7.4.22). Catalysed by uridylate kinase: G9Q37_08855.
(2) UDP <=> UTP. ATP + UDP <=> ADP + UTP (R00156, EC 2.7.4.6). Catalysed by nucleoside-diphosphate kinase: ndk.
(3) UTP => CTP. ATP + UTP + Ammonia <=> ADP + Orthophosphate + CTP (R00571, EC 6.3.4.2). Catalysed by CTP synthase: G9Q37_10040. Alternatively: ATP + UTP + L-Glutamine + H2O <=> ADP + Orthophosphate + CTP + L-Glutamate (R00573, EC 6.3.4.2). Catalysed by CTP synthase: G9Q37_10040.
(4) CTP <=> CDP. ATP + CDP <=> ADP + CTP (R00570, EC 2.7.4.6). Catalysed by nucleoside-diphosphate kinase: ndk.

## Deoxyribonucleotide biosynthesis, ADP/GDP/CDP/UDP => dATP/dGTP/dCTP/dUTP (module M00053, complete in this genome)
(1) ADP => dADP. dADP + Thioredoxin disulfide + H2O <=> Thioredoxin + ADP (R02017, EC 1.17.4.1). Catalysed by ribonucleoside-diphosphate reductase alpha chain: G9Q37_12480; ribonucleoside-diphosphate reductase beta chain: G9Q37_12485.
(2) dADP => dATP. ATP + dADP <=> ADP + dATP (R01137, EC 2.7.4.6). Catalysed by nucleoside-diphosphate kinase: ndk.
(3) New starting compound: GDP => dGDP. dGDP + Thioredoxin disulfide + H2O <=> GDP + Thioredoxin (R02019, EC 1.17.4.1). Catalysed by ribonucleoside-diphosphate reductase alpha chain: G9Q37_12480; ribonucleoside-diphosphate reductase beta chain: G9Q37_12485.
(4) dGDP => dGTP. ATP + dGDP <=> ADP + dGTP (R01857, EC 2.7.4.6). Catalysed by nucleoside-diphosphate kinase: ndk.
(5) New starting compound: CDP => dCDP. dCDP + Thioredoxin disulfide + H2O <=> Thioredoxin + CDP (R02024, EC 1.17.4.1). Catalysed by ribonucleoside-diphosphate reductase alpha chain: G9Q37_12480; ribonucleoside-diphosphate reductase beta chain: G9Q37_12485.
(6) dCDP <=> dCTP. ATP + dCDP <=> ADP + dCTP (R02326, EC 2.7.4.6). Catalysed by nucleoside-diphosphate kinase: ndk.
(7) New starting compound: UDP => dUDP. Reaction R02018 (G9Q37_12480, G9Q37_12485), as in step 1 of module M00938.
(8) dUDP <=> dUTP. Reaction R02331 (ndk), as in step 2 of module M00938.

## De novo pyrimidine biosynthesis, glutamine (+ PRPP) => UMP (module M00051, partly present)
(1) L-Glutamine => Carbamoyl phosphate. 2 ATP + L-Glutamine + HCO3- + H2O <=> 2 ADP + Orthophosphate + L-Glutamate + Carbamoyl phosphate (R00575, EC 6.3.5.5). Catalysed by carbamoyl-phosphate synthase large subunit: carB (G9Q37_08780); carbamoyl-phosphate synthase small subunit: carA (G9Q37_08785).
(2) Carbamoyl phosphate => N-Carbamoyl-L-aspartate. Carbamoyl phosphate + L-Aspartate <=> Orthophosphate + N-Carbamoyl-L-aspartate (R01397, EC 2.1.3.2). Catalysed by aspartate carbamoyltransferase catalytic subunit: G9Q37_12230.
(3) N-Carbamoyl-L-aspartate <=> (S)-Dihydroorotate. (S)-Dihydroorotate + H2O <=> N-Carbamoyl-L-aspartate (R01993, EC 3.5.2.3). Catalysed by dihydroorotase: G9Q37_12225, pyrC (G9Q37_12805).
(4) (S)-Dihydroorotate <=> Orotate. (S)-Dihydroorotate + Quinone <=> Orotate + Hydroquinone (R01868, EC 1.3.5.2). Catalysed by dihydroorotate dehydrogenase: G9Q37_08045.
(5) Orotate + 5-Phospho-alpha-D-ribose 1-diphosphate <=> Orotidine 5'-phosphate. Orotidine 5'-phosphate + Diphosphate <=> Orotate + 5-Phospho-alpha-D-ribose 1-diphosphate (R01870, EC 2.4.2.10). Catalysed by orotate phosphoribosyltransferase: pyrE (G9Q37_18225).
(6) Orotidine 5'-phosphate => UMP. Orotidine 5'-phosphate <=> UMP + CO2 (R00965, EC 4.1.1.23). Catalysed by orotidine-5'-phosphate decarboxylase: pyrF (G9Q37_14520).

## Further reactions
* 3-Ureidopropionate => beta-Alanine. 3-Ureidopropionate + H2O <=> beta-Alanine + CO2 + Ammonia (R00905, EC 3.5.1.6). Catalysed by beta-ureidopropionase / N-carbamoyl-L-amino-acid hydrolase: uraD (G9Q37_01950), G9Q37_20515.
* (R)-3-Ureidoisobutyrate => (R)-3-Amino-2-methylpropanoate. (R)-3-Ureidoisobutyrate + H2O <=> (R)-3-Amino-2-methylpropanoate + CO2 + Ammonia (R04666, EC 3.5.1.6). Catalysed by beta-ureidopropionase / N-carbamoyl-L-amino-acid hydrolase: uraD, G9Q37_20515.
* (Z)-3-Ureidoacrylate peracid => (Z)-3-Peroxyaminoacrylate. (Z)-3-Ureidoacrylate peracid + H2O <=> (Z)-3-Peroxyaminoacrylate + Carbamate (R09947, EC 3.5.1.110). Catalysed by ureidoacrylate peracid hydrolase: G9Q37_14980.
* 3-Oxopropanoate => 3-Hydroxypropanoate. 3-Hydroxypropanoate + NADP+ <=> 3-Oxopropanoate + NADPH + H+ (R09289, EC 1.1.1.-). Catalysed by 3-hydroxypropanoate dehydrogenase: G9Q37_04930.
* Uracil => UMP. UMP + Diphosphate <=> Uracil + 5-Phospho-alpha-D-ribose 1-diphosphate (R00966, EC 2.4.2.9). Catalysed by uracil phosphoribosyltransferase: upp (G9Q37_21540); pyrimidine operon attenuation protein / uracil phosphoribosyltransferase: pyrR (G9Q37_12235).
* UMP => Uridine. UMP + H2O <=> Uridine + Orthophosphate (R00963, EC 3.1.3.5). Catalysed by 5'-nucleotidase: G9Q37_20540; 5'/3'-nucleotidase: surE (G9Q37_09590); 5'-nucleotidase / UDP-sugar diphosphatase: G9Q37_00340.
* Uridine <=> Uracil. Uridine + Orthophosphate <=> Uracil + alpha-D-Ribose 1-phosphate (R01876, EC 2.4.2.2). Catalysed by purine/pyrimidine-nucleoside phosphorylase: G9Q37_01735.
* dUMP => dUDP. ATP + dUMP <=> ADP + dUDP (R02098, EC 2.7.4.9). Catalysed by dTMP kinase: G9Q37_07545.
* dUMP => Deoxyuridine. dUMP + H2O <=> Deoxyuridine + Orthophosphate (R02102, EC 3.1.3.5). Catalysed by 5'-nucleotidase: G9Q37_20540; 5'/3'-nucleotidase: surE; 5'-nucleotidase / UDP-sugar diphosphatase: G9Q37_00340.
* dTMP => Thymidine. dTMP + H2O <=> Thymidine + Orthophosphate (R01569, EC 3.1.3.5). Catalysed by 5'-nucleotidase: G9Q37_20540; 5'/3'-nucleotidase: surE; 5'-nucleotidase / UDP-sugar diphosphatase: G9Q37_00340.
* Thymidine <=> Thymine + 2-Deoxy-D-ribose 1-phosphate. Thymidine + Orthophosphate <=> Thymine + 2-Deoxy-D-ribose 1-phosphate (R01570, EC 2.4.2.2). Catalysed by purine/pyrimidine-nucleoside phosphorylase: G9Q37_01735.
* dTTP => dTMP. dTTP + H2O <=> dTMP + Diphosphate (R11323, EC 3.6.1.-). Catalysed by nucleoside triphosphate pyrophosphatase: G9Q37_06550.
* Ureidoacrylate => Aminoacrylate + Carbamate. Ureidoacrylate + H2O <=> Aminoacrylate + Carbamate (R09980, EC 3.5.1.110). Catalysed by ureidoacrylate peracid hydrolase: G9Q37_14980.
* UTP => UMP. UTP + H2O <=> UMP + Diphosphate (R00662, EC 3.6.1.-). Catalysed by nucleoside triphosphate pyrophosphatase: G9Q37_06550.
* CTP => CMP. CTP + H2O <=> CMP + Diphosphate (R00515, EC 3.6.1.-). Catalysed by nucleoside triphosphate pyrophosphatase: G9Q37_06550.
* Cytosine <=> Cytidine. Cytidine + Orthophosphate <=> Cytosine + alpha-D-Ribose 1-phosphate (R02296, EC 2.4.2.2). Catalysed by purine/pyrimidine-nucleoside phosphorylase: G9Q37_01735.
* CMP => Cytidine. CMP + H2O <=> Cytidine + Orthophosphate (R00511, EC 3.1.3.5). Catalysed by 5'-nucleotidase: G9Q37_20540; 5'/3'-nucleotidase: surE; 5'-nucleotidase / UDP-sugar diphosphatase: G9Q37_00340.
* dCMP => Deoxycytidine. dCMP + H2O <=> Deoxycytidine + Orthophosphate (R01664, EC 3.1.3.5). Catalysed by 5'-nucleotidase: G9Q37_20540; 5'/3'-nucleotidase: surE; 5'-nucleotidase / UDP-sugar diphosphatase: G9Q37_00340.
* 2'-Deoxy-5-hydroxymethylcytidine-5'-diphosphate => 2'-Deoxy-5-hydroxymethylcytidine-5'-triphosphate. 2'-Deoxy-5-hydroxymethylcytidine-5'-diphosphate + ATP <=> 2'-Deoxy-5-hydroxymethylcytidine-5'-triphosphate + ADP (R00139, EC 2.7.4.6). Catalysed by nucleoside-diphosphate kinase: ndk.
* dCTP => dUTP. dCTP + H2O <=> dUTP + Ammonia (R02325, EC 3.5.4.13). Catalysed by dCTP deaminase: G9Q37_01445.
* 3'-UMP => Uridine. 3'-UMP + H2O <=> Uridine + Orthophosphate (R01877, EC 3.1.3.6). Catalysed by 5'/3'-nucleotidase: surE.
* 3'-CMP => Cytidine. 3'-CMP + H2O <=> Cytidine + Orthophosphate (R02370, EC 3.1.3.6). Catalysed by 5'/3'-nucleotidase: surE.

## Modules complete in this genome
* Pyrimidine ribonucleotide biosynthesis, UMP => UDP/UTP,CDP/CTP (M00052)
* Deoxyribonucleotide biosynthesis, ADP/GDP/CDP/UDP => dATP/dGTP/dCTP/dUTP (M00053)
* Pyrimidine deoxyribonucleotide biosynthesis, UDP => dTTP (M00938)
